Ribosome 30S subunit in Entomomonas asaccharolytica F2A

Genome GCF_016653615.1 (Gammaproteobacteria); 21 of 21 orthologous groups present.

- RpsA, Ribosomal protein S1 (COG0539): JHT90_RS05650 (WP_201095081.1, 558 aa)
- RpsB, Ribosomal protein S2 (COG0052): JHT90_RS14750 (WP_201092395.1, 247 aa)
- RpsC, Ribosomal protein S3 (COG0092): JHT90_RS14215 (WP_201092226.1, 227 aa)
- RpsD, Ribosomal protein S4 or related protein (COG0522): JHT90_RS14125 (WP_201092165.1, 206 aa)
- RpsE, Ribosomal protein S5 (COG0098): JHT90_RS14160 (WP_201092191.1, 175 aa)
- RpsF, Ribosomal protein S6 (COG0360): JHT90_RS02635 (WP_201093778.1, 144 aa)
- RpsG, Ribosomal protein S7 (COG0049): JHT90_RS13340 (WP_201091855.1, 157 aa)
- RpsH, Ribosomal protein S8 (COG0096): JHT90_RS14175 (WP_201092200.1, 130 aa)
- RpsI, Ribosomal protein S9 (COG0103): JHT90_RS13075 (WP_236254128.1, 130 aa)
- RpsJ, Ribosomal protein S10 (COG0051): JHT90_RS14250 (WP_044501102.1, 103 aa)
- RpsK, Ribosomal protein S11 (COG0100): JHT90_RS14130 (WP_109704024.1, 129 aa)
- RpsL, Ribosomal protein S12 (COG0048): JHT90_RS13345 (WP_201091858.1, 123 aa)
- RpsM, Ribosomal protein S13 (COG0099): JHT90_RS14135 (WP_201092175.1, 118 aa)
- RpsN, Ribosomal protein S14 (COG0199): JHT90_RS14180 (WP_201092207.1, 101 aa)
- RpsO, Ribosomal protein S15P/S13E (COG0184): JHT90_RS04050 (WP_201094453.1, 89 aa)
- RpsP, Ribosomal protein S16 (COG0228): JHT90_RS03035 (WP_201093932.1, 83 aa)
- RpsQ, Ribosomal protein S17 (COG0186): JHT90_RS14200 (WP_201092220.1, 88 aa)
- RpsR, Ribosomal protein S18 (COG0238): JHT90_RS02640 (WP_201093780.1, 76 aa)
- RpsS, Ribosomal protein S19 (COG0185): JHT90_RS14225 (WP_201092227.1, 91 aa)
- RpsT, Ribosomal protein S20 (COG0268): JHT90_RS01345 (WP_201093174.1, 89 aa)
- RpsU, Ribosomal protein S21 (COG0828): JHT90_RS08385 (WP_109702367.1, 71 aa)
